# Base excision repair - Salisediminibacterium beveridgei
KEGG pathway bbev03410
Organism: Salisediminibacterium beveridgei (Prokaryotes > Bacteria > Bacilli > Salisediminibacterium)
The steps and any description are KEGG's general ones. This genome's genes are matched to them by orthology.
Class: Genetic Information Processing > Replication and repair

## Genes
- nth (BBEV_1480): Endonuclease III [K10773; EC 3.2.2.-, 4.2.99.18]
- ung (BBEV_2715): Uracil-DNA glycosylase, family 1 [K03648; EC 3.2.2.27]
- BBEV_2306: A/G-specific adenine glycosylase [K03575; EC 3.2.2.31]
- mutM (BBEV_0897): Formamidopyrimidine-DNA glycosylase [K10563; EC 3.2.2.23, 4.2.99.18]
- nei (BBEV_2713): Endonuclease VIII [K05522; EC 3.2.2.-, 4.2.99.18]
- exoA (BBEV_0831): Exodeoxyribonuclease III [K01142; EC 3.1.11.2]
- nfo (BBEV_1241): Endonuclease IV [K01151; EC 3.1.21.2]
- polA-1 (BBEV_0896): DNA polymerase I [K02335; EC 2.7.7.7]
- recJ (BBEV_1116): Single-stranded-DNA-specific exonuclease RecJ [K07462; EC 3.1.-.-]
- ligA (BBEV_2584): DNA ligase [K01972; EC 6.5.1.2]
